A KEGG organism pathway
Organism: Streptomyces incarnatus (Prokaryotes > Bacteria > Actinomycetota > Streptomyces)
Derived from the reference map by orthology, which does not show that the pathway is active here.

[Reaction sequence 1]
1) Propanoyl-CoA => (S)-Methylmalonyl-CoA. ATP + Propanoyl-CoA + HCO3- <=> ADP + Orthophosphate + (S)-Methylmalonyl-CoA (R01859, EC 6.4.1.3). Catalysed by acetyl-CoA/propionyl-CoA/long-chain acyl-CoA carboxylase, biotin carboxylase, biotin carboxyl carrier protein: ABB07_14335, ABB07_18340; propionyl-CoA/long-chain acyl-CoA carboxylase carboxyl transferase subunit: ABB07_14315; acyl-CoA carboxylase epsilon subunit: ABB07_14320.
2) (S)-Methylmalonyl-CoA <=> (R)-Methylmalonyl-CoA. (R)-Methylmalonyl-CoA <=> (S)-Methylmalonyl-CoA (R02765, EC 5.1.99.1). Catalysed by methylmalonyl-CoA/ethylmalonyl-CoA epimerase: ABB07_12155.
3) (R)-Methylmalonyl-CoA <=> Succinyl-CoA (R00833, EC 5.4.99.2). Catalysed by methylmalonyl-CoA mutase: ABB07_08650, ABB07_08655; methylmalonyl-CoA mutase, N-terminal domain: ABB07_14575.

[Further reactions]
- Propenoyl-CoA <=> 3-Hydroxypropionyl-CoA. 3-Hydroxypropionyl-CoA <=> Propenoyl-CoA + H2O (R03045, EC 4.2.1.17). Catalysed by enoyl-CoA hydratase: ABB07_11840; 3-hydroxyacyl-CoA dehydrogenase / enoyl-CoA hydratase / 3-hydroxybutyryl-CoA epimerase: ABB07_05090.
- 3-Oxopropanoate => Acetyl-CoA. 3-Oxopropanoate + CoA + NAD+ <=> Acetyl-CoA + CO2 + NADH + H+ (R00705, EC 1.2.1.18, 1.2.1.27). Catalysed by malonate-semialdehyde dehydrogenase (acetylating) / methylmalonate-semialdehyde dehydrogenase: ABB07_24450.
- 3-Oxopropanoate => Acetyl-CoA. 3-Oxopropanoate + CoA + NADP+ <=> Acetyl-CoA + CO2 + NADPH + H+ (R00706, EC 1.2.1.18). Catalysed by malonate-semialdehyde dehydrogenase (acetylating) / methylmalonate-semialdehyde dehydrogenase: ABB07_24450.
- (Z)-But-2-ene-1,2,3-tricarboxylate <=> (2S,3R)-3-Hydroxybutane-1,2,3-tricarboxylate. (2S,3R)-3-Hydroxybutane-1,2,3-tricarboxylate <=> (Z)-But-2-ene-1,2,3-tricarboxylate + H2O (R04425, EC 4.2.1.99). Catalysed by aconitate hydratase A / 2-methylisocitrate dehydratase: acnA (ABB07_08415).
- Propanoyl-CoA <=> Propionyladenylate. Propionyladenylate + CoA <=> AMP + Propanoyl-CoA (R00926, EC 6.2.1.1). Catalysed by acetyl-CoA synthetase: ABB07_07515, ABB07_17385.
- Propionyladenylate <=> Propanoate. ATP + Propanoate <=> Diphosphate + Propionyladenylate (R01354, EC 6.2.1.1). Catalysed by acetyl-CoA synthetase: ABB07_07515, ABB07_17385.
- Propanoate <=> Propanoyl-CoA. ATP + Propanoate + CoA <=> ADP + Orthophosphate + Propanoyl-CoA (R00920, EC 6.2.1.13). Catalysed by acetate---CoA ligase (ADP-forming): ABB07_21430.
- Propanoyl phosphate <=> Propanoyl-CoA. Propanoyl-CoA + Orthophosphate <=> Propanoyl phosphate + CoA (R00921, EC 2.3.1.8). Catalysed by phosphate acetyltransferase: ABB07_12040.
- Thiamin diphosphate + 2-Oxobutanoate => 2-(alpha-Hydroxypropyl)thiamine diphosphate. 2-Oxobutanoate + Thiamin diphosphate <=> 2-(alpha-Hydroxypropyl)thiamine diphosphate + CO2 (R10996, EC 1.2.4.4). Catalysed by 2-oxoisovalerate dehydrogenase E1 component subunit alpha: ABB07_18740, ABB07_18795; 2-oxoisovalerate dehydrogenase E1 component subunit beta: ABB07_18735, ABB07_18790.
- 2-(alpha-Hydroxypropyl)thiamine diphosphate + Enzyme N6-(lipoyl)lysine <=> Enzyme N6-(S-propyldihydrolipoyl)lysine + Thiamin diphosphate (R10997, EC 1.2.4.4). Catalysed by 2-oxoisovalerate dehydrogenase E1 component subunit alpha: ABB07_18740, ABB07_18795; 2-oxoisovalerate dehydrogenase E1 component subunit beta: ABB07_18735, ABB07_18790.
- Enzyme N6-(S-propyldihydrolipoyl)lysine => Enzyme N6-(dihydrolipoyl)lysine + Propanoyl-CoA. Propanoyl-CoA + Enzyme N6-(dihydrolipoyl)lysine <=> CoA + Enzyme N6-(S-propyldihydrolipoyl)lysine (R10998, EC 2.3.1.168). Catalysed by 2-oxoisovalerate dehydrogenase E2 component (dihydrolipoyl transacylase): ABB07_18730, ABB07_18785.
- Enzyme N6-(dihydrolipoyl)lysine => Enzyme N6-(lipoyl)lysine. Enzyme N6-(dihydrolipoyl)lysine + NAD+ <=> Enzyme N6-(lipoyl)lysine + NADH + H+ (R07618, EC 1.8.1.4). Catalysed by dihydrolipoyl dehydrogenase: ABB07_07965, ABB07_27450.
- Propanoate <=> Propanoyl phosphate. ATP + Propanoate <=> ADP + Propanoyl phosphate (R01353, EC 2.7.2.1). Catalysed by acetate kinase: ABB07_12045.
- beta-Alanine <=> 3-Oxopropanoate. beta-Alanine + 2-Oxoglutarate <=> 3-Oxopropanoate + L-Glutamate (R00908, EC 2.6.1.19). Catalysed by 4-aminobutyrate aminotransferase: ABB07_06710; 4-aminobutyrate aminotransferase / (S)-3-amino-2-methylpropionate transaminase / 5-aminovalerate transaminase: ABB07_10590.
- Acetyl-CoA => Malonyl-CoA. ATP + Acetyl-CoA + HCO3- <=> ADP + Orthophosphate + Malonyl-CoA (R00742, EC 6.4.1.2). Catalysed by acetyl-CoA/propionyl-CoA/long-chain acyl-CoA carboxylase, biotin carboxylase, biotin carboxyl carrier protein: ABB07_14335, ABB07_18340.
- (S)-Methylmalonate semialdehyde => Propanoyl-CoA. (S)-Methylmalonate semialdehyde + CoA + NAD+ <=> Propanoyl-CoA + CO2 + NADH + H+ (R00935, EC 1.2.1.27). Catalysed by malonate-semialdehyde dehydrogenase (acetylating) / methylmalonate-semialdehyde dehydrogenase: ABB07_24450.
- Succinate <=> Succinyl-CoA. ATP + Succinate + CoA <=> ADP + Orthophosphate + Succinyl-CoA (R00405, EC 6.2.1.5). Catalysed by succinyl-CoA synthetase alpha subunit: ABB07_14880; succinyl-CoA synthetase beta subunit: ABB07_14885.

This pathway is Propanoate metabolism - Streptomyces incarnatus.
KEGG pathway sinn00640
Class: Metabolism > Carbohydrate metabolism

[Modules complete in this genome]
- Propanoyl-CoA metabolism, propanoyl-CoA => succinyl-CoA (M00741)
